Organism: Utricularia gibba
Source: MapMan bin assignment (PLAZA 5.0)

Genes assigned to this bin (1):
- unitig_0.g804

MapMan bin: Cytoskeleton organisation > actin and tubulin folding > CCT chaperonin folding complex > subunit delta (CCT4)
Identifier: 20.3.1.4
Parent bin: Cytoskeleton organisation > actin and tubulin folding > CCT chaperonin folding complex
